One subsystem of EMBL GEMs Pantoea septica LMG 5345, a genome-scale metabolic model of Pantoea septica LMG 5345: 4 reactions and 2 genes.
The model file names no subsystems; reactions are grouped by the subsystem or pathway that their identifiers have in BiGG, VMH, KEGG or MetaCyc, so a group may be only a fragment of its pathway.

- Methanesulfonate + O2 + Flavin mononucleotide reduced → Formaldehyde + FMN + H+ + H2O + Sulfite in the cytosol. FmnRD dependent monooxygenase  methanesulfonate, encoded by WP_084882924.1.
- 4 H+ + 3 Nicotinamide adenine dinucleotide phosphate - reduced + Sulfite → 3 H2O + Hydrogen sulfide + 3 Nicotinamide adenine dinucleotide phosphate in the cytosol. Sulfite reductase  NADPH2 (EC 1.8.1.2), encoded by WP_033792951.1.
- O2 + Flavin mononucleotide reduced + Hexanesulfonate → FMN + H+ + H2O + Sulfite + Hexanal in the cytosol. FMN dependent monooxygenase  hexanesulfonate, encoded by WP_084882924.1.
- O2 + Taurine + Flavin mononucleotide reduced → FMN + H+ + H2O + Sulfite + Aminoacetaldehyde in the cytosol. FMN dependent monooxygenase  taurine, encoded by WP_084882924.1.

Genes: WP_084882924.1, WP_033792951.1

Subsystem: Phosphate and sulfur